Myo-inositol biosynthesis in Chlorella variabilis

Class: Polyol metabolism. Proteins placed by automatic annotation (unreviewed entries).

Sub-pathway: myo-inositol from D-glucose 6-phosphate
Step 1 of 2: inositol-3-phosphate synthase (EC 5.5.1.4). Genes: CHLNCDRAFT_55979 (E1Z4Y9)
  D-glucose 6-phosphate = 1D-myo-inositol 3-phosphate [RHEA:10716]
Step 2 of 2: inositol-phosphate phosphatase (EC 3.1.3.25). Genes: CHLNCDRAFT_34254 (E1Z6E8), CHLNCDRAFT_34459 (E1Z899)
  a myo-inositol phosphate + H2O = myo-inositol + phosphate [RHEA:24056]
